XMP biosynthesis via salvage pathway in Deinobacterium chartae

Class: Purine metabolism. Proteins placed by automatic annotation (unreviewed entries).

Sub-pathway: XMP from xanthine
Step 1 of 1: xanthine phosphoribosyltransferase (EC 2.4.2.22). Genes: xpt (HNR42_000062, A0A841HWR5)
  XMP + diphosphate = xanthine + 5-phospho-alpha-D-ribose 1-diphosphate [RHEA:10800]
